Clusters of the STRING functional association network
Organism: Equus caballus

Mixed, incl. Cornification, and Cornified envelope assembly: SERPINB12, CASP14, KRTDAP, F6QDZ7_HORSE, SBSN, HEPACAM
Intermediate filament protein, conserved site, and Protein arginylation: F7DNA3_HORSE, KRT19, TACSTD2, C11H17orf97, KRT76, KRT3, FAM155B, NALCN, UNC79, F7AAI4_HORSE, TMPRSS11B, UNC80, KRT10B, KRT42, TPC3, KRT7, ENSECAP00000033574, KRT128, KRT18
OTU-like cysteine protease, and STAMBP/STALP-like, MPN domain: STAMBP, OTUD6B, OTUD7B, OTUD1, OTUD5, JOSD2, USP45
Mixed, incl. Terminal web, and Hepatocyte apoptotic process: F7DNA3_HORSE, KRT19, TACSTD2, C11H17orf97, FAM155B, NALCN, UNC79, UNC80, TPC3, KRT7, ENSECAP00000033574, KRT18
Mixed, incl. Behavioral response to ethanol, and Positive regulation of synaptic transmission, GABAergic: FAM155B, NALCN, UNC79, UNC80, TPC3
Mixed, incl. Protein arginylation, and Transmembrane glycoprotein EPCAM/Trop-2: KRT19, TACSTD2, C11H17orf97, KRT7, KRT18
Structural constituent of skin epidermis, and Peptidase S1A, HAT/DESC1: KRT76, KRT3, F7AAI4_HORSE, TMPRSS11B, KRT10B, KRT42, KRT128
Mixed, incl. Catenin complex, and Brush border assembly: TMEM215, CDH10, ZBTB33, DCHS1, CDH3, CDHR5, PLA2G12B, CDH16, CDH2, VIL1, LST1, N4BP2L1, FAT4, CDH12, LMOD2, CDH7, CDH9, CDH6, DCHS2, CDH17, LGALSL, CTNNAL1, CDH5, CDH18, CDH24, ANKS4B, MYO7B, MYO1A, CDH1, CDH15, ARVCF, MISP, FBN3, ATCAY, CCDC88C, IGSF9B, AFDN, CTNND2, NAALADL1, COBL, CDHR2, RALGPS2, CDH26, CDH13, CTNND1, LSR, CDH11, CDH4, CTNNA2, RBM46, CDH8, JUP, KMT5B
Mixed, incl. Catenin complex, and Brush border assembly: TMEM215, CDH10, ZBTB33, DCHS1, CDH3, CDHR5, PLA2G12B, CDH16, CDH2, VIL1, N4BP2L1, FAT4, CDH12, LMOD2, CDH7, CDH9, CDH6, DCHS2, CDH17, LGALSL, CTNNAL1, CDH5, CDH18, CDH24, ANKS4B, MYO7B, MYO1A, CDH1, CDH15, MISP, FBN3, ATCAY, IGSF9B, AFDN, CTNND2, NAALADL1, COBL, CDHR2, CDH26, CDH13, CTNND1, CDH11, CDH4, CTNNA2, RBM46, CDH8, JUP
Catenin complex, and Hippo signaling pathway - multiple species: TMEM215, CDH10, ZBTB33, DCHS1, CDH3, CDH16, CDH2, FAT4, CDH12, CDH7, CDH9, CDH6, DCHS2, CDH17, LGALSL, CTNNAL1, CDH5, CDH18, CDH24, CDH1, CDH15, FBN3, ATCAY, IGSF9B, CTNND2, CDH26, CDH13, CTNND1, CDH11, CDH4, CTNNA2, RBM46, CDH8, JUP
Catenin complex, and CRAL/TRIO domain: TMEM215, CDH10, DCHS1, CDH3, CDH2, CDH12, CDH7, CDH9, CDH6, DCHS2, CDH17, LGALSL, CTNNAL1, CDH5, CDH18, CDH24, CDH1, CDH15, ATCAY, CDH26, CDH13, CTNND1, CDH11, CDH4, CTNNA2, CDH8, JUP
Catenin complex: CDH10, DCHS1, CDH3, CDH2, CDH12, CDH7, CDH9, CDH6, DCHS2, CDH17, CDH5, CDH1, CDH15, CDH26, CDH13, CTNND1, CDH11, CDH4, CTNNA2, CDH8, JUP
Catenin complex: CDH3, CDH2, CDH12, CDH7, CDH9, CDH17, CDH5, CDH1, CDH15, CTNND1, CDH11, CDH4, CTNNA2, CDH8, JUP
Catenin complex: CDH3, CDH2, CDH5, CDH1, CDH15, CTNND1, CDH11, CDH4, CTNNA2, JUP
Cell-cell adhesion mediated by cadherin, and Beta-catenin: CDH5, CDH1, CTNND1, CTNNA2, JUP
Mixed, incl. Fibrillin 1, unique N-terminal domain, and Double strand RNA binding domain from DEAD END PROTEIN 1: CDH16, FAT4, FBN3, IGSF9B, RBM46
Mixed, incl. Brush border assembly, and Dendritic growth cone: CDHR5, PLA2G12B, VIL1, N4BP2L1, LMOD2, ANKS4B, MYO7B, MYO1A, MISP, AFDN, NAALADL1, COBL, CDHR2
Brush border assembly, and Dilute domain: CDHR5, MYO1A, AFDN, NAALADL1, CDHR2
Downregulation of ERBB2:ERBB3 signaling, and Peptidase C65 Otubain: RNF41, RNF128, OTUB1, USP8, USP2
Mixed, incl. Apical constriction, and Suv4-20 family, animal: LST1, ARVCF, CCDC88C, RALGPS2, LSR, KMT5B
Mostly uncharacterized, incl. Calcium-dependent cysteine-type endopeptidase activity, and Protein kinase 5 complex: LOC100062763, MAPT, CDK5R1, OR5K4, PSCA, CDK5R2, MEX3A, OR2B2, RHBDL3, ARL6IP5, LOC100069290, CFAP69, MANEA, VSNL1, SLC22A23, FBN2, CAST, ADAM28, MYCBP, CAPN12, SLC41A1, ZNF511, PROX1, MR1, CFAP74, F6X3V3_HORSE, MANEAL, LOC111767403, SPAG17, CDK5, CFAP47, CNBD1, CAPNS1, TMCO6, FAM160B2, CAPN14, C13H7orf50, ENSECAP00000038521, ENSECAP00000039687, LRGUK, CAPN13, ABHD2, ZSCAN12, CFAP221, CAPN5, ST7, LOC111767404-2, DENND2B, TPD52, CAPN2, LOC100058422, ZNF112, CAPN1
Mixed, incl. Calcium-dependent cysteine-type endopeptidase activity, and Protein kinase 5 complex: LOC100062763, MAPT, CDK5R1, CDK5R2, OR2B2, RHBDL3, LOC100069290, CFAP69, VSNL1, SLC22A23, CAST, MYCBP, CAPN12, ZNF511, MR1, CFAP74, F6X3V3_HORSE, LOC111767403, SPAG17, CDK5, CFAP47, CAPNS1, TMCO6, CAPN14, C13H7orf50, ENSECAP00000038521, ENSECAP00000039687, LRGUK, CAPN13, ZSCAN12, CFAP221, CAPN5, ST7, LOC111767404-2, DENND2B, CAPN2, ZNF112, CAPN1
Mixed, incl. Calcium-dependent cysteine-type endopeptidase activity, and Protein kinase 5 complex: MAPT, CDK5R1, CDK5R2, RHBDL3, LOC100069290, CFAP69, VSNL1, SLC22A23, CAST, MYCBP, CAPN12, ZNF511, MR1, CFAP74, LOC111767403, SPAG17, CDK5, CFAP47, CAPNS1, TMCO6, CAPN14, C13H7orf50, ENSECAP00000039687, LRGUK, CFAP221, CAPN5, LOC111767404-2, CAPN2, CAPN1
Mixed, incl. Importin-alpha, importin-beta-binding domain, and Sperm connecting piece: RHBDL3, CFAP69, SLC22A23, MYCBP, CAPN12, ZNF511, CFAP74, LOC111767403, SPAG17, CFAP47, TMCO6, C13H7orf50, ENSECAP00000039687, LRGUK, CFAP221, LOC111767404-2
Mixed, incl. Sperm connecting piece, and Guanylate kinase activity: RHBDL3, CFAP69, MYCBP, CAPN12, LOC111767403, SPAG17, CFAP47, ENSECAP00000039687, LRGUK, CFAP221
Mixed, incl. Guanylate kinase activity, and Flagellar-associated PapD-like: CFAP69, MYCBP, SPAG17, LRGUK, CFAP221
Protein kinase 5 complex, and Calcium-dependent cysteine-type endopeptidase activity: MAPT, CDK5R1, CDK5R2, LOC100069290, VSNL1, CAST, MR1, CDK5, CAPNS1, CAPN14, CAPN5, CAPN2, CAPN1
Calcium-dependent cysteine-type endopeptidase activity, and IPAF inflammasome complex: LOC100069290, CAST, CAPNS1, CAPN14, CAPN5, CAPN2, CAPN1
Protein kinase 5 complex, and Tau and MAP protein, tubulin-binding repeat: MAPT, CDK5R1, CDK5R2, VSNL1, CDK5
Mixed, incl. ST7 protein, and ITP metabolic process: F6X3V3_HORSE, ENSECAP00000038521, ST7, DENND2B, ZNF112
Mixed, incl. Glycosyl hydrolase family 99, and Tumour protein D52: OR5K4, PSCA, MEX3A, ARL6IP5, MANEA, FBN2, ADAM28, SLC41A1, PROX1, MANEAL, CNBD1, FAM160B2, ABHD2, TPD52, LOC100058422
Mixed, incl. Glycosyl hydrolase family 99, and PRA1 family protein: PSCA, ARL6IP5, MANEA, ADAM28, SLC41A1, MANEAL, CNBD1, FAM160B2, ABHD2, LOC100058422
Mixed, incl. Glycosyl hydrolase family 99, and Hormone-sensitive lipase activity: MANEA, ADAM28, CNBD1, FAM160B2, ABHD2
Mixed, incl. Homeo-prospero domain, and Fibrillin 1, unique N-terminal domain: OR5K4, MEX3A, FBN2, PROX1, TPD52
Mixed, incl. Voltage-gated sodium channel complex, and Regulation of release of sequestered calcium ion into cytosol by sarcoplasmic reticulum: SCN1B, KCNC1, SCN5A, CALML3, SCN4A, CAMKK1, CALM1, RYR2, SCN8A, JPH4, SCN7A, SCN3A, JPH1, CAMK4, JPH2, JPH3, SCN1A, HCN4, CASQ1, CAMK2A, CALHM1, SCN4B, CALML4, SCN2A, SCN3B, CAMK2D, SLC6A3, FKBP1B, CALML5, CAMKK2, CAMK2B, CASQ2, CAMK2G, RYR1, SCN2B, TRDN, SCN9A, RYR3
Mixed, incl. RAD51 interacting motif, and Deubiquitinase activator activity: USP46, USP1, WDR48, WDR20, RAD51AP1
Voltage-gated sodium channel complex, and Calcium/calmodulin-dependent protein kinase II, association-domain: SCN1B, KCNC1, SCN5A, SCN4A, SCN8A, SCN7A, SCN3A, SCN1A, HCN4, CAMK2A, CALHM1, SCN4B, SCN2A, SCN3B, CAMK2D, SLC6A3, CALML5, CAMK2B, CAMK2G, SCN2B, SCN9A
Voltage-gated Na+ ion channel, cytoplasmic domain, and Membrane depolarization during cardiac muscle cell action potential: KCNC1, SCN4A, SCN8A, SCN3A, SCN1A, HCN4, CALHM1, SCN2A, SCN3B, SCN2B, SCN9A
Interaction between L1 and Ankyrins, and Sodium channel subunit beta-1/beta-3: SCN4A, SCN8A, SCN1A, SCN3B, SCN2B
Voltage-gated Na+ ion channel, cytoplasmic domain, and HCN channels: SCN3A, HCN4, CALHM1, SCN2A, SCN9A
